Pathway: Histidine metabolism - Desulfocurvibacter africanus subsp. africanus
KEGG pathway daf00340
Organism: Desulfocurvibacter africanus subsp. africanus (Prokaryotes > Bacteria > Thermodesulfobacteriota > Desulfocurvibacter)
Projected from a reference pathway through KEGG orthologs, so not all of it need apply to this organism.
Only part of this genome's gene assignments is listed here.
Class: Metabolism > Amino acid metabolism

[Reactions]
3-(Imidazol-4-yl)-2-oxopropyl phosphate <=> L-Histidinol phosphate. L-Histidinol phosphate + 2-Oxoglutarate <=> 3-(Imidazol-4-yl)-2-oxopropyl phosphate + L-Glutamate (R03243, EC 2.6.1.9). Catalysed by histidinol-phosphate aminotransferase: Desaf_1964, Desaf_2034.
Imidazole-4-acetaldehyde => Imidazole-4-acetate. Imidazole-4-acetaldehyde + NAD+ + H2O <=> Imidazole-4-acetate + NADH + H+ (R04065, EC 1.2.1.3). Catalysed by aldehyde dehydrogenase (NAD+): Desaf_1265.
